D-alanine biosynthesis in Elstera litoralis

Class: Amino-acid biosynthesis. Proteins placed by automatic annotation (unreviewed entries).

Sub-pathway: D-alanine from L-alanine
Step 1 of 1: alanine racemase (EC 5.1.1.1). Genes: VZ95_15075 (A0A0F3IQ40)
  L-alanine = D-alanine [RHEA:20249]
